Organism: Agromyces ramosus. Proteins placed by automatic annotation (unreviewed entries).

Sub-pathway: L-threonine from L-aspartate
Step 1 of 5: aspartate kinase (EC 2.7.2.4). Genes: EV187_0504 (A0A4Q7MN39)
  L-aspartate + ATP = 4-phospho-L-aspartate + ADP [RHEA:23776]
Step 2 of 5: aspartate-semialdehyde dehydrogenase (EC 1.2.1.11). Genes: asd (EV187_0503, A0A4Q7MKW4)
  L-aspartate 4-semialdehyde + phosphate + NADP(+) = 4-phospho-L-aspartate + NADPH + H(+) [RHEA:24284]
Step 3 of 5: homoserine dehydrogenase (EC 1.1.1.3). Genes: EV187_0241 (A0A4V2EZV6)
  L-homoserine + NAD(+) = L-aspartate 4-semialdehyde + NADH + H(+) [RHEA:15757]
  L-homoserine + NADP(+) = L-aspartate 4-semialdehyde + NADPH + H(+) [RHEA:15761]
Step 4 of 5: homoserine kinase (EC 2.7.1.39). Genes: thrB (EV187_0239, A0A4Q7MK93)
  L-homoserine + ATP = O-phospho-L-homoserine + ADP + H(+) [RHEA:13985]
Step 5 of 5: threonine synthase (EC 4.2.3.1). Genes: EV187_0240 (A0A4Q7MMF5)
  O-phospho-L-homoserine + H2O = L-threonine + phosphate [RHEA:10840]

Pathway: L-threonine biosynthesis (amino-acid biosynthesis) in Agromyces ramosus.
